Organism: Bombyx mandarina. Proteins placed by automatic annotation (unreviewed entries).

Sub-pathway: D-glyceraldehyde 3-phosphate and acetaldehyde from 2-deoxy-alpha-D-ribose 1-phosphate
Step 2 of 2: deoxyribose-phosphate aldolase (EC 4.1.2.4). Genes: LOC114244782 (A0A6J2JSE2)
  2-deoxy-D-ribose 5-phosphate = D-glyceraldehyde 3-phosphate + acetaldehyde [RHEA:12821]

Pathway: 2-deoxy-D-ribose 1-phosphate degradation (carbohydrate degradation) in Bombyx mandarina.
